# Ribosome - Snodgrassella communis
KEGG pathway scom03010
Organism: Snodgrassella communis (Prokaryotes > Bacteria > Betaproteobacteria > Snodgrassella)
Genes are placed on KEGG's reference pathway by orthology. The organism may not use every step.
Only part of this genome's gene assignments is listed here.
Class: Genetic Information Processing > Translation

Genes:
- rplA (PYG29_01885): large subunit ribosomal protein L1 [K02863]
- rplJ (PYG29_01890): large subunit ribosomal protein L10 [K02864]
- rplK (PYG29_01880): large subunit ribosomal protein L11 [K02867]
- rplN (PYG29_02250): large subunit ribosomal protein L14 [K02874]
- rplO (PYG29_02295): large subunit ribosomal protein L15 [K02876]
- rplP (PYG29_02235): large subunit ribosomal protein L16 [K02878]
- rplQ (PYG29_02335): large subunit ribosomal protein L17 [K02879]
- rplR (PYG29_02280): large subunit ribosomal protein L18 [K02881]
- rplB (PYG29_02215): large subunit ribosomal protein L2 [K02886]
- rplT (PYG29_07765): large subunit ribosomal protein L20 [K02887]
- rplU (PYG29_03910): large subunit ribosomal protein L21 [K02888]
- rplV (PYG29_02225): large subunit ribosomal protein L22 [K02890]
- rplW (PYG29_02210): large subunit ribosomal protein L23 [K02892]
- rplX (PYG29_02255): large subunit ribosomal protein L24 [K02895]
- PYG29_05960: 50S ribosomal protein L25/general stress protein Ctc [K02897]
- rpmA (PYG29_03915): large subunit ribosomal protein L27 [K02899]
- rpmB (PYG29_01485): large subunit ribosomal protein L28 [K02902]
- rpmC (PYG29_02240): large subunit ribosomal protein L29 [K02904]
- rplC (PYG29_02200): large subunit ribosomal protein L3 [K02906]
- rpmD (PYG29_02290): large subunit ribosomal protein L30 [K02907]
- rpmE (PYG29_10370): large subunit ribosomal protein L31 [K02909]
- rpmF (PYG29_03380): large subunit ribosomal protein L32 [K02911]
- rpmG (PYG29_01490): large subunit ribosomal protein L33 [K02913]
- rpmH (PYG29_10400): large subunit ribosomal protein L34 [K02914]
- rpmI (PYG29_07760): large subunit ribosomal protein L35 [K02916]
- rpmJ (PYG29_02310): large subunit ribosomal protein L36 [K02919]
- rplD (PYG29_02205): large subunit ribosomal protein L4 [K02926]
- rplE (PYG29_02260): large subunit ribosomal protein L5 [K02931]
- rplL (PYG29_01895): large subunit ribosomal protein L7/L12 [K02935]
- rplI (PYG29_05100): large subunit ribosomal protein L9 [K02939]
- rpsA (PYG29_07100): small subunit ribosomal protein S1 [K02945]
- rpsK (PYG29_02320): small subunit ribosomal protein S11 [K02948]
- rpsL (PYG29_01910): small subunit ribosomal protein S12 [K02950]
- rpsM (PYG29_02315): small subunit ribosomal protein S13 [K02952]
- rpsN (PYG29_02265): small subunit ribosomal protein S14 [K02954]
- rpsO (PYG29_08540): small subunit ribosomal protein S15 [K02956]
- rpsP (PYG29_09015): small subunit ribosomal protein S16 [K02959]
- rpsQ (PYG29_02245): small subunit ribosomal protein S17 [K02961]
- rpsR (PYG29_05095): small subunit ribosomal protein S18 [K02963]
- rpsS (PYG29_02220): small subunit ribosomal protein S19 [K02965]
- rpsB (PYG29_00995): small subunit ribosomal protein S2 [K02967]
- rpsT (PYG29_04980): small subunit ribosomal protein S20 [K02968]
- rpsU (PYG29_04815): small subunit ribosomal protein S21 [K02970]
- rpsC (PYG29_02230): small subunit ribosomal protein S3 [K02982]
- rpsD (PYG29_02325): small subunit ribosomal protein S4 [K02986]
- rpsE (PYG29_02285): small subunit ribosomal protein S5 [K02988]
- rpsF (PYG29_05085): small subunit ribosomal protein S6 [K02990]
- rpsG (PYG29_01915): small subunit ribosomal protein S7 [K02992]
- rpsH (PYG29_02270): small subunit ribosomal protein S8 [K02994]
- rpsI (PYG29_02735): small subunit ribosomal protein S9 [K02996]
